A KEGG organism pathway
Organism: Lysinibacillus capsici (Prokaryotes > Bacteria > Bacilli > Lysinibacillus)
Genes are placed on KEGG's reference pathway by orthology. The organism may not use every step.

Genes
* ICJ70_11395: Ku protein [K10979]
* ICJ70_11400: DNA ligase D [K01971; EC 6.5.1.1]

This pathway is Non-homologous end-joining - Lysinibacillus capsici.
KEGG pathway lcap03450
Class: Genetic Information Processing > Replication and repair
